7,8-dihydroneopterin triphosphate biosynthesis in Acetivibrio clariflavus DSM 19732

Class: Cofactor biosynthesis. Proteins placed by automatic annotation (unreviewed entries).

Sub-pathway: 7,8-dihydroneopterin triphosphate from GTP
Step 1 of 1: GTP cyclohydrolase I (EC 3.5.4.16). Genes: folE (Clocl_4052, G8LSX5)
  GTP + H2O = 7,8-dihydroneopterin 3'-triphosphate + formate + H(+) [RHEA:17473]
